Organism: Brassica rapa
Source: MapMan bin assignment (PLAZA 5.0)

Platform subcomplex (5):
BraA01t01228Z, BraA02t04853Z, BraA03t09597Z, BraA09t42026Z, BraA10t42789Z

Arc lamp subcomplex (6):
BraA01t02468Z, BraA05t19684Z, BraA05t22145Z, BraA06t25035Z, BraA07t27863Z, BraA07t31905Z

Catalytic core subcomplex (4):
BraA02t04684Z, BraA02t08875Z, BraA04t16952Z, BraA06t26260Z

MapMan bin: Cell cycle organisation > mitosis and meiosis > metaphase to anaphase transition > Anaphase-Promoting Complex/Cyclosome (APC/C)-dependent ubiquitination > APC/C E3 ubiquitin protein ligase complex
Identifier: 13.3.3.1.1
Parent bin: Cell cycle organisation > mitosis and meiosis > metaphase to anaphase transition > Anaphase-Promoting Complex/Cyclosome (APC/C)-dependent ubiquitination
Child terms with annotated genes: Cell cycle organisation > mitosis and meiosis > metaphase to anaphase transition > Anaphase-Promoting Complex/Cyclosome (APC/C)-dependent ubiquitination > APC/C E3 ubiquitin protein ligase complex > platform subcomplex (5); Cell cycle organisation > mitosis and meiosis > metaphase to anaphase transition > Anaphase-Promoting Complex/Cyclosome (APC/C)-dependent ubiquitination > APC/C E3 ubiquitin protein ligase complex > arc lamp subcomplex (6); Cell cycle organisation > mitosis and meiosis > metaphase to anaphase transition > Anaphase-Promoting Complex/Cyclosome (APC/C)-dependent ubiquitination > APC/C E3 ubiquitin protein ligase complex > catalytic core subcomplex (4)
